Organism: Zostera marina
Source: MapMan bin assignment (PLAZA 5.0)

Genes assigned to this bin (1):
- Zosma03g09120

MapMan bin: RNA processing > organelle machinery > ribonuclease activities > endoribonuclease (RNase E)
Identifier: 16.11.1.3
Parent bin: RNA processing > organelle machinery > ribonuclease activities
